Coenzyme metabolism > tetrahydrofolate metabolism > tetrahydrofolate (THF) interconversions > 5,10-methylene-THF reductase
Avicennia marina, MapMan bin assignment (PLAZA 5.0)

Identifier: 7.5.7.4
Parent bin: Coenzyme metabolism > tetrahydrofolate metabolism > tetrahydrofolate (THF) interconversions

Genes assigned to this bin (2):
- MSTRG.24536
- MSTRG.22062
